Pentose phosphate pathway - Mogibacterium diversum
KEGG pathway mdv00030
Organism: Mogibacterium diversum (Prokaryotes > Bacteria > Clostridia > Mogibacterium)
Genes are placed on KEGG's reference pathway by orthology. The organism may not use every step.
Class: Metabolism > Carbohydrate metabolism

Pentose phosphate pathway, non-oxidative phase, fructose-6P => ribose-5P (module M00007, partly present)
1) D-Fructose 6-phosphate + D-Glyceraldehyde 3-phosphate <=> D-Erythrose 4-phosphate + D-Xylulose 5-phosphate (R01067, EC 2.2.1.1). Catalysed by transketolase: C5Q96_00485, C5Q96_00490.
2) D-Erythrose 4-phosphate + D-Fructose 6-phosphate <=> Sedoheptulose 7-phosphate + D-Glyceraldehyde 3-phosphate. Reaction R08575. No gene is listed for this step.
3) Sedoheptulose 7-phosphate + D-Glyceraldehyde 3-phosphate <=> D-Ribose 5-phosphate + D-Xylulose 5-phosphate (R01641, EC 2.2.1.1). Catalysed by transketolase: C5Q96_00485, C5Q96_00490.
4) D-Xylulose 5-phosphate <=> D-Ribulose 5-phosphate. D-Ribulose 5-phosphate <=> D-Xylulose 5-phosphate (R01529, EC 5.1.3.1). Catalysed by ribulose-phosphate 3-epimerase: C5Q96_02870.
5) D-Ribulose 5-phosphate <=> D-Ribose 5-phosphate. D-Ribose 5-phosphate <=> D-Ribulose 5-phosphate (R01056, EC 5.3.1.6). Catalysed by ribose 5-phosphate isomerase B: rpiB (C5Q96_07315).

Further reactions
* D-Fructose 1,6-bisphosphate <=> D-Glyceraldehyde 3-phosphate. D-Fructose 1,6-bisphosphate <=> Glycerone phosphate + D-Glyceraldehyde 3-phosphate (R01068, EC 4.1.2.13). Catalysed by fructose-bisphosphate aldolase, class II: C5Q96_00905, fba (C5Q96_01220).
* D-Ribose 5-phosphate <=> 5-Phospho-alpha-D-ribose 1-diphosphate. ATP + D-Ribose 5-phosphate <=> AMP + 5-Phospho-alpha-D-ribose 1-diphosphate (R01049, EC 2.7.6.1). Catalysed by ribose-phosphate pyrophosphokinase: C5Q96_02130, C5Q96_01780.
* D-Fructose 1,6-bisphosphate => D-Fructose 6-phosphate. D-Fructose 1,6-bisphosphate + H2O <=> D-Fructose 6-phosphate + Orthophosphate (R00762, EC 3.1.3.11). Catalysed by fructose-1,6-bisphosphatase III: C5Q96_04785.
* alpha-D-Ribose 1-phosphate <=> D-Ribose 5-phosphate (R01057, EC 5.4.2.2). Catalysed by phosphoglucomutase: C5Q96_08565.

Modules complete in this genome
* PRPP biosynthesis, ribose-5P => PRPP (M00005)
